Pathway: Apoptosis - Theropithecus gelada (gelada)
KEGG pathway tge04210
Organism: Theropithecus gelada (gelada) (Eukaryotes > Animals > Mammals > Primates)
Derived from the reference map by orthology, which does not show that the pathway is active here.
Class: Cellular Processes > Cell growth and death

Apoptosis is a genetically programmed process for the elimination of damaged or redundant cells by activation of caspases (aspartate-specific cysteine proteases). The onset of apoptosis is controlled by numerous interrelating processes. The 'extrinsic' pathway involves stimulation of members of the tumor necrosis factor (TNF) receptor subfamily, such as TNFRI, CD95/Fas or TRAILR (death receptors), located at the cell surface, by their specific ligands, such as TNF-alpha, FasL or TRAIL, respectively. The 'intrinsic' pathway is activated mainly by non-receptor stimuli, such as DNA damage, ER stress, metabolic stress, UV radiation or growth-factor deprivation. The central event in the 'intrinsic' pathway is the mitochondrial outer membrane permeabilization (MOMP), which leads to the release of cytochrome c. These two pathways converge at the level of effector caspases, such as caspase-3 and caspase-7. The third major pathway is initiated by the constituents of cytotoxic granules (e.g. Perforin and Granzyme B) that are released by CTLs (cytotoxic T-cells) and NK (natural killer) cells. Granzyme B, similarly to the caspases, cleaves its substrates after aspartic acid residues, suggesting that this protease has the ability to activate members of the caspase family directly. It is the balance between the pro-apoptotic and anti-apoptotic signals that eventually determines whether cells will undergo apoptosis, survive or proliferate. TNF family of ligands activates anti-apoptotic or cell-survival signals as well as apoptotic signals. NGF and Interleukin-3 promotes the survival, proliferation and differentiation of neurons or hematopoietic cells, respectively. Withdrawal of these growth factors leads to cell death, as described above.

[Interactions and regulation (reference wiring, genes placed by orthology)]
* TNFSF10 activates TNFRSF10A/TNFRSF10B.
* TNFRSF10A/TNFRSF10B activates FADD.
* FADD activates CASP8 and CASP10.
* CASP10 activates BID.
* CASP8 activates CASP6, CASP3/112622580 [CASP3], CASP7 and BID.
* CASP6 inhibits LMNA/LMNB2/LMNB1 and ACTG1 group (ACTG1, ACTB, 112611351 [ACTB_G1], 112617717 [ACTB_G1]).
* CASP7 inhibits PARP1 group (PARP1, PARP2, PARP4, PARP3) and ACTG1 group.
* CASP3/112622580 [CASP3] inhibits SPTAN1, PARP1 group, DFFA and ACTG1 group.
* FASLG activates FAS.
* FAS activates FADD and DAXX.
* DAXX activates MAP3K5.
* MAP3K5 activates MAPK10/MAPK9/MAPK8 by phosphorylation.
* MAPK10/MAPK9/MAPK8 inhibits BCL2L1 and BCL2 by phosphorylation.
* MAPK10/MAPK9/MAPK8 activates BID.
* MAPK10/MAPK9/MAPK8 activates BAD, JUN and FOS by phosphorylation.
* BAD inhibits BCL2.
* BCL2 inhibits BAX and BAK1.
* BCL2L1 inhibits BAX and BAK1.
* FOS induces expression of TP53, FAS, FASLG, BCL2L11 and HRK.
* JUN induces expression of TP53, FAS, FASLG, BCL2L11 and HRK.
* The complex of TRAF2 + ERN1 activates MAP3K5.
* EIF2AK3 phosphorylates EIF2S1.
* EIF2S1 activates ATF4.
* ATF4 induces expression of DDIT3.
* DDIT3 indirectly inhibits BCL2L1 and BCL2.
* Calcium cation activates CAPN1/CAPN2.
* CAPN1/CAPN2 activates 112605952 [CASP12].
* 112605952 [CASP12] activates CASP3/112622580 [CASP3] and CASP7.
* NOL3 represses expression of CASP8.
* GZMB inhibits TUBA8 group (TUBA8, TUBAL3, TUBA1B, TUBA3E, TUBA4A, 112616918 [TUBA], 112617799 [TUBA], 112632789 [TUBA]), MCL1, LMNA/LMNB2/LMNB1, PARP1 group and DFFA.
* GZMB activates CASP3/112622580 [CASP3], CASP7, CASP8 and BID.
* TNF activates TNFRSF1A.
* TNFRSF1A activates the complex of FADD + TRADD and the complex of TRAF2 + RIPK1 + TRADD.
* The complex of FADD + TRADD activates CASP8 and CASP10.
* TRAF2 activates DAB2IP and MAP3K14.
* DAB2IP activates MAP3K5.
* MAP3K14 activates CHUK group (CHUK, IKBKB, IKBKG, 112616847 [IKBKG]) by phosphorylation.
* CHUK group phosphorylates NFKBIA.
* NFKBIA dissociates from NFKB1/RELA.
* NFKB1/RELA induces expression of PTPN13, BIRC2 group (BIRC2, BIRC3, BIRC8, XIAP, BIRC5, 112631442 [BIRC5]), GADD45G/GADD45A/GADD45B, TRAF1/TRAF2, BCL2L1 and BCL2A1.
* The complex of CASP2 + PIDD1 activates BID.
* CTSB group (CTSB, CTSC, CTSD, CTSF, CTSH, CTSK, CTSL, CTSO, CTSS, CTSV, CTSW, CTSZ, 112607659 [CTSL], 112618017 [CTSL], 112618018 [CTSL]) inhibits BCL2L1, BCL2 and BIRC2 group.
* CTSB group activates BID.
* BIRC2 group inhibits CASP9, CASP3/112622580 [CASP3] and CASP7.
* CASP9 inhibits PARP1 group.
* CASP9 activates CASP6, CASP3/112622580 [CASP3] and CASP7.
* MCL1 inhibits BCL2L11.
* BCL2L11 inhibits BCL2L1 and BCL2.
* BCL2L11 activates BAX.
* DIABLO inhibits BIRC2 group.
* SEPTIN4 inhibits BIRC2 group.
* HTRA2 inhibits BIRC2 group.
* ATM activates TP53 by phosphorylation.
* TP53 induces expression of BAK1, BAX, PIDD1, BID, APAF1, FAS, TNFRSF10A/TNFRSF10B and BBC3.
* BBC3 inhibits BCL2 and BCL2L1.
* CYCS group (CYCS, 112605628 [CYC], 112608628 [CYC], 112611588 [CYC], 112614550 [CYC], 112618713 [CYC], 112620387 [CYC], 112622774 [CYC], 112623008 [CYC], 112625466 [CYC], 112626808 [CYC], 112634215 [CYC]) activates CASP9.
* CYCS group binds APAF1.
* APAF1 activates CASP9.
* NGF activates NTRK1.
* NTRK1 indirectly activates PIK3CA group (PIK3CA, PIK3CB, PIK3CD, PIK3R2, PIK3R3, PIK3R1) and HRAS/KRAS/NRAS.
* HRAS/KRAS/NRAS activates RAF1.
* RAF1 activates MAP2K1/MAP2K2 by phosphorylation.
* MAP2K1/MAP2K2 activates MAPK3/MAPK1 by phosphorylation.
* MAPK3/MAPK1 indirectly induces expression of BCL2.
* PIK3CA group activates Phosphatidylinositol-3,4,5-trisphosphate.
* IL3 activates IL3RA/CSF2RB.
* IL3RA/CSF2RB activates HRAS/KRAS/NRAS.
* IL3RA/CSF2RB indirectly activates PIK3CA group.
* AKT3/AKT2/AKT1 inhibits BAD by phosphorylation.
* AKT3/AKT2/AKT1 activates CHUK group by phosphorylation.

[Genes]
* EIF2AK3 (112605118): eukaryotic translation initiation factor 2-alpha kinase 3 isoform X1 [K08860; EC 2.7.11.1]
* BCL2L11 (112605166): bcl-2-like protein 11 [K16341]
* BIRC8 (112605321): LOW QUALITY PROTEIN: baculoviral IAP repeat-containing protein 8 [K04725; EC 2.3.2.27]
* PIDD1 (112605584): p53-induced death domain-containing protein 1 isoform X1 [K10130]
* CAPN1 (112605622): calpain-1 catalytic subunit isoform X1 [K01367; EC 3.4.22.52]
* 112605628: cytochrome c [K08738]
* CTSC (112605750): dipeptidyl peptidase 1 isoform X1 [K01275; EC 3.4.14.1]
* BIRC2 (112605791): baculoviral IAP repeat-containing protein 2 isoform X1 [K16060]
* BIRC3 (112605792): baculoviral IAP repeat-containing protein 3 [K16060]
* RELA (112605794): transcription factor p65 isoform X1 [K04735]
* 112605952: caspase 12 [K04741; EC 3.4.22.-]
* CTSD (112605993): cathepsin D isoform X1 [K01379; EC 3.4.23.5]
* BAD (112606473): bcl2-associated agonist of cell death isoform X1 [K02158]
* ATM (112606480): serine-protein kinase ATM isoform X1 [K04728; EC 2.7.11.1]
* CTSW (112606524): cathepsin W [K08569; EC 3.4.22.-]
* FADD (112606728): FAS-associated death domain protein [K02373]
* CTSF (112606897): LOW QUALITY PROTEIN: cathepsin F [K01373; EC 3.4.22.41]
* NTRK1 (112607006): high affinity nerve growth factor receptor isoform X1 [K03176; EC 2.7.10.1]
* HRAS (112607359): GTPase HRas isoform X1 [K02833]
* ENDOG (112607606): endonuclease G, mitochondrial [K01173]
* CTSL (112607654): cathepsin L1 isoform X1 [K01365; EC 3.4.22.15]
* 112607659: LOW QUALITY PROTEIN: putative inactive cathepsin L-like protein CTSL3P [K01365; EC 3.4.22.15]
* CTSV (112607992): cathepsin L2 [K01375; EC 3.4.22.43]
* TRAF2 (112608018): TNF receptor-associated factor 2 [K03173; EC 2.3.2.27]
* TRAF1 (112608030): TNF receptor-associated factor 1 isoform X1 [K03172]
* DAB2IP (112608146): disabled homolog 2-interacting protein isoform X1 [K19901]
* SPTAN1 (112608435): spectrin alpha chain, non-erythrocytic 1 isoform X1 [K06114]
* NGF (112608614): beta-nerve growth factor [K02582]
* 112608628: cytochrome c [K08738]
* GADD45G (112608708): growth arrest and DNA damage-inducible protein GADD45 gamma [K04402]
* ERN1 (112609113): serine/threonine-protein kinase/endoribonuclease IRE1 [K08852; EC 2.7.11.1, 3.1.26.-]
* SEPTIN4 (112609148): septin-4 isoform X1 [K16943]
* AKT3 (112609286): RAC-gamma serine/threonine-protein kinase isoform X1 [K04456; EC 2.7.11.1]
* ACTG1 (112609651): actin, cytoplasmic 2 isoform X1 [K05692]
* MAP3K14 (112609983): mitogen-activated protein kinase kinase kinase 14 [K04466; EC 2.7.11.25]
* TP53 (112610199): cellular tumor antigen p53 isoform X1 [K04451]
* BIRC5 (112610215): baculoviral IAP repeat-containing protein 5 isoform X1 [K08731]
* PARP4 (112610758): poly [ADP-ribose] polymerase 4 isoform X1 [K10798; EC 2.4.2.-]
* GADD45A (112611273): growth arrest and DNA damage-inducible protein GADD45 alpha isoform X1 [K04402]
* 112611351: actin, cytoplasmic 1 isoform X1 [K05692]
* BCL2 (112611529): apoptosis regulator Bcl-2 isoform X1 [K02161]
* 112611588: cytochrome c [K08738]
* BBC3 (112611835): bcl-2-binding component 3 [K10132]
* PIK3R2 (112612001): phosphatidylinositol 3-kinase regulatory subunit beta isoform X1 [K02649]
* LMNB2 (112612150): lamin-B2 [K07611]
* AKT2 (112612288): RAC-beta serine/threonine-protein kinase isoform X1 [K04456; EC 2.7.11.1]
* MAP2K2 (112612394): LOW QUALITY PROTEIN: dual specificity mitogen-activated protein kinase kinase 2 [K04369; EC 2.7.12.2]
* GADD45B (112612483): growth arrest and DNA damage-inducible protein GADD45 beta isoform X1 [K04402]
* BAX (112613606): apoptosis regulator BAX isoform X1 [K02159]
* PARP1 (112613729): poly [ADP-ribose] polymerase 1 isoform X1 [K24070; EC 2.4.2.30]
* MCL1 (112613772): induced myeloid leukemia cell differentiation protein Mcl-1 isoform X1 [K02539]
* MAPK3 (112614214): mitogen-activated protein kinase 3 isoform X1 [K04371; EC 2.7.11.24]
* TRADD (112614422): tumor necrosis factor receptor type 1-associated DEATH domain protein isoform X1 [K03171]
* LMNA (112614462): lamin isoform X1 [K12641]
* NOL3 (112614465): nucleolar protein 3 isoform X1 [K28177]
* PIK3R3 (112614522): phosphatidylinositol 3-kinase regulatory subunit gamma isoform X1 [K02649]
* 112614550: cytochrome c [K08738]
* AIFM1 (112615333): apoptosis-inducing factor 1, mitochondrial isoform X1 [K04727; EC 1.-.-.-]
* IL3RA (112616381): interleukin-3 receptor subunit alpha [K04737]
* IKBKG (112616513): NF-kappa-B essential modulator isoform X1 [K07210]
* XIAP (112616539): E3 ubiquitin-protein ligase XIAP [K04725; EC 2.3.2.27]
* 112616847: NF-kappa-B essential modulator-like [K07210]
* 112616918: tubulin alpha-8 chain isoform X1 [K07374]
* TUBA8 (112617351): tubulin alpha-8 chain isoform X1 [K07374]
* 112617717: actin, cytoplasmic 2-like [K05692]
* 112617799: tubulin alpha-1A chain-like isoform X1 [K07374]
* 112618017: LOW QUALITY PROTEIN: cathepsin L1-like [K01365; EC 3.4.22.15]
* 112618018: cathepsin L1-like [K01365; EC 3.4.22.15]
* ITPR1 (112618470): inositol 1,4,5-trisphosphate receptor type 1 [K04958]
* 112618713: cytochrome c [K08738]
* PIK3CA (112618874): phosphatidylinositol 4,5-bisphosphate 3-kinase catalytic subunit alpha isoform [K00922; EC 2.7.1.153]
* TNFSF10 (112618898): tumor necrosis factor ligand superfamily member 10 isoform X1 [K04721]
* CAPN2 (112619114): calpain-2 catalytic subunit isoform X1 [K03853; EC 3.4.22.53]
* PIK3CB (112619294): phosphatidylinositol 4,5-bisphosphate 3-kinase catalytic subunit beta isoform [K00922; EC 2.7.1.153]
* NRAS (112619416): GTPase NRas isoform X1 [K07828]
* JUN (112619625): transcription factor AP-1 [K04448]
* RAF1 (112619721): RAF proto-oncogene serine/threonine-protein kinase isoform X1 [K04366; EC 2.7.11.1]
* PARP3 (112619750): poly [ADP-ribose] polymerase 3 [K10798; EC 2.4.2.-]
* CTSK (112620351): cathepsin K [K01371; EC 3.4.22.38]
* CTSS (112620366): cathepsin S isoform X1 [K01368; EC 3.4.22.27]
* 112620387: cytochrome c [K08738]
* CASP2 (112620420): caspase-2 [K02186; EC 3.4.22.55]
* CYCS (112621297): cytochrome c [K08738]
* RIPK1 (112622229): receptor-interacting serine/threonine-protein kinase 1 isoform X1 [K02861; EC 2.7.11.1]
* DFFA (112622556): DNA fragmentation factor subunit alpha isoform X1 [K02310]
* 112622580: LOW QUALITY PROTEIN: caspase-3-like [K02187; EC 3.4.22.56]
* 112622774: cytochrome c [K08738]
* ITPR3 (112622816): inositol 1,4,5-trisphosphate receptor type 3 [K04960]
* BAK1 (112622824): bcl-2 homologous antagonist/killer isoform X1 [K14021]
* TNF (112622917): tumor necrosis factor [K03156]
* 112623008: cytochrome c [K08738]
* DAXX (112623229): death domain-associated protein 6 isoform X1 [K02308]
* MAP3K5 (112623422): mitogen-activated protein kinase kinase kinase 5 [K04426; EC 2.7.11.25]
* CASP6 (112624574): caspase-6 isoform X1 [K04396; EC 3.4.22.59]
* MAPK10 (112624632): mitogen-activated protein kinase 10 isoform X1 [K04440; EC 2.7.11.24]
* NFKB1 (112624752): nuclear factor NF-kappa-B p105 subunit isoform X1 [K02580]
* PTPN13 (112624757): tyrosine-protein phosphatase non-receptor type 13 isoform X1 [K02374]
* CTSO (112625027): cathepsin O [K01374; EC 3.4.22.42]
* CASP3 (112625066): caspase-3 isoform X1 [K02187; EC 3.4.22.56]
* 112625466: cytochrome c [K08738]
* PIK3R1 (112625914): phosphatidylinositol 3-kinase regulatory subunit alpha isoform X1 [K02649]
* MAPK9 (112626308): mitogen-activated protein kinase 9 isoform X1 [K04440; EC 2.7.11.24]
* IL3 (112626632): interleukin-3 [K04736]
* LMNB1 (112626758): lamin-B1 isoform X1 [K07611]
* 112626808: cytochrome c [K08738]
* MAP2K1 (112627624): dual specificity mitogen-activated protein kinase kinase 1 isoform X1 [K04368; EC 2.7.12.2]
* CTSH (112627736): pro-cathepsin H isoform X1 [K01366; EC 3.4.22.16]
* BCL2A1 (112627802): bcl-2-related protein A1 isoform X1 [K02162]
* FOS (112628560): proto-oncogene c-Fos isoform X1 [K04379]
* NFKBIA (112628601): NF-kappa-B inhibitor alpha [K04734]
* CASP9 (112628633): caspase-9 isoform X1 [K04399; EC 3.4.22.62]
* GZMB (112628753): granzyme B isoform X1 [K01353; EC 3.4.21.79]
* PARP2 (112628776): poly [ADP-ribose] polymerase 2 isoform X1 [K10798, K28005; EC 2.4.2.-, 2.4.2.30]
* EIF2S1 (112629021): eukaryotic translation initiation factor 2 subunit 1 [K03237]
* AKT1 (112629473): RAC-alpha serine/threonine-protein kinase isoform X1 [K04456; EC 2.7.11.1]
* CTSB (112629685): cathepsin B [K01363; EC 3.4.22.1]
* IKBKB (112629970): inhibitor of nuclear factor kappa-B kinase subunit beta isoform X1 [K07209; EC 2.7.11.10]
* TNFRSF10A (112630107): tumor necrosis factor receptor superfamily member 10A [K04722]
* TNFRSF10B (112630735): tumor necrosis factor receptor superfamily member 10B isoform X1 [K04722]
* PRF1 (112631415): perforin-1 [K07818]
* 112631442: baculoviral IAP repeat-containing protein 5 [K08731]
* FAS (112631569): tumor necrosis factor receptor superfamily member 6 isoform X1 [K04390]
* MAPK8 (112631631): mitogen-activated protein kinase 8 isoform X1 [K04440; EC 2.7.11.24]
* TUBAL3 (112631713): tubulin alpha chain-like 3 [K07374]
* CASP7 (112631724): caspase-7 isoform X1 [K04397; EC 3.4.22.60]
* CHUK (112632013): inhibitor of nuclear factor kappa-B kinase subunit alpha isoform X1 [K04467; EC 2.7.11.10]
* CTSZ (112632359): cathepsin Z [K08568; EC 3.4.18.1]
* BID (112632621): BH3-interacting domain death agonist isoform X1 [K04726]
* ATF4 (112632664): cyclic AMP-dependent transcription factor ATF-4 isoform X1 [K04374]
* 112632789: tubulin alpha-3 chain [K07374]
* MAPK1 (112632792): mitogen-activated protein kinase 1 isoform X1 [K04371; EC 2.7.11.24]
* BCL2L1 (112632856): bcl-2-like protein 1 isoform X1 [K04570]
* CSF2RB (112633076): cytokine receptor common subunit beta isoform X1 [K04738]
* DDIT3 (112634041): DNA damage-inducible transcript 3 protein isoform X1 [K04452]
* PIK3CD (112634042): phosphatidylinositol 4,5-bisphosphate 3-kinase catalytic subunit delta isoform [K00922; EC 2.7.1.153]
* APAF1 (112634060): apoptotic protease-activating factor 1 isoform X1 [K02084]
* KRAS (112634105): GTPase KRas isoform X1 [K07827]
* 112634215: cytochrome c [K08738]
* ACTB (112634325): actin, cytoplasmic 1 isoform X1 [K05692]
* ITPR2 (112634518): inositol 1,4,5-trisphosphate receptor type 2 [K04959]
* DIABLO (112634792): diablo homolog, mitochondrial isoform X1 [K10522]
* TNFRSF1A (112635096): tumor necrosis factor receptor superfamily member 1A isoform X1 [K03158]
* TUBA1B (112635292): tubulin alpha-1B chain isoform X1 [K07374]
* HRK (112635309): activator of apoptosis harakiri [K02512]
* DFFB (112635974): DNA fragmentation factor subunit beta [K02311; EC 3.-.-.-]
* TUBA3E (112636173): tubulin alpha-3E chain [K07374]
* CASP8 (112636264): caspase-8 isoform X1 [K04398; EC 3.4.22.61]
* CASP10 (112636361): caspase-10 isoform X1 [K04400; EC 3.4.22.63]
* TUBA4A (112636729): tubulin alpha-4A chain isoform X1 [K07374]
* FASLG (112636918): tumor necrosis factor ligand superfamily member 6 isoform X1 [K04389]
* HTRA2 (112637005): serine protease HTRA2, mitochondrial isoform X1 [K08669; EC 3.4.21.108]

[Compounds on the reference map, across all species]
Hydrogen peroxide; Calcium cation; Sphingosine; Phosphatidylinositol-3,4,5-trisphosphate

[Related pathways]
* MAPK signaling pathway; Calcium signaling pathway; NF-kappa B signaling pathway; p53 signaling pathway; Protein processing in endoplasmic reticulum; PI3K-Akt signaling pathway; Natural killer cell mediated cytotoxicity; TNF signaling pathway
